Vitamin B6 metabolism - Bacillus arachidis
KEGG pathway bard00750
Organism: Bacillus arachidis (Prokaryotes > Bacteria > Bacilli > Bacillus)
The steps and any description are KEGG's general ones. This genome's genes are matched to them by orthology.
Class: Metabolism > Metabolism of cofactors and vitamins

Reactions
2-Oxo-3-hydroxy-4-phosphobutanoate <=> O-Phospho-4-hydroxy-L-threonine. O-Phospho-4-hydroxy-L-threonine + 2-Oxoglutarate <=> 2-Oxo-3-hydroxy-4-phosphobutanoate + L-Glutamate (R05085, EC 2.6.1.52). Catalysed by phosphoserine aminotransferase: serC (QRY57_15620).
D-Ribose 5-phosphate + D-Glyceraldehyde 3-phosphate + L-Glutamine => Pyridoxal phosphate. D-Ribose 5-phosphate + D-Glyceraldehyde 3-phosphate + L-Glutamine <=> Pyridoxal phosphate + L-Glutamate + 3 H2O + Orthophosphate (R10089, EC 4.3.3.6). Catalysed by pyridoxal 5'-phosphate synthase pdxS subunit: pdxS (QRY57_01715); pyridoxal 5'-phosphate synthase pdxT subunit: pdxT (QRY57_01720).
O-Phospho-4-hydroxy-L-threonine => 4-Hydroxy-L-threonine. O-Phospho-4-hydroxy-L-threonine + H2O <=> 4-Hydroxy-L-threonine + Orthophosphate (R05086, EC 4.2.3.1). Catalysed by threonine synthase: thrC (QRY57_11120), QRY57_15720, thrC (QRY57_26530).
Pyridoxal => Pyridoxal phosphate. ATP + Pyridoxal <=> ADP + Pyridoxal phosphate (R00174, EC 2.7.1.35). Catalysed by pyridoxine kinase: pdxK (QRY57_26580).
Pyridoxine => Pyridoxine phosphate. ATP + Pyridoxine <=> ADP + Pyridoxine phosphate (R01909, EC 2.7.1.35). Catalysed by pyridoxine kinase: pdxK.
Pyridoxamine => Pyridoxamine phosphate. ATP + Pyridoxamine <=> ADP + Pyridoxamine phosphate (R02493, EC 2.7.1.35). Catalysed by pyridoxine kinase: pdxK.

Compounds on the reference map, across all species
Pyridoxal phosphate; L-Glutamine; D-Ribose 5-phosphate; D-Glyceraldehyde 3-phosphate; Succinate semialdehyde; Pyridoxal; Glycolaldehyde; D-Erythrose 4-phosphate; Pyridoxine; Pyridoxamine; Pyridoxine phosphate; Pyridoxamine phosphate; 4-Pyridoxate; 4-Pyridoxolactone; 2-(Acetamidomethylene)succinate; 3-Hydroxy-2-methylpyridine-5-carboxylate; 4-Phospho-D-erythronate; 2-(Hydroxymethyl)-4-oxobutanoate; 3-Hydroxy-2-methylpyridine-4,5-dicarboxylate; 2-(Hydroxymethyl)-3-(acetamidomethylene)succinate; 3-Hydroxy-4-hydroxymethyl-2-methylpyridine-5-carboxylate; 2-Methyl-3-hydroxy-5-formylpyridine-4-carboxylate; Isopyridoxal; 5-Pyridoxolactone; 2-Oxo-3-hydroxy-4-phosphobutanoate; O-Phospho-4-hydroxy-L-threonine; 4-Hydroxy-L-threonine; 2-Amino-3-oxo-4-phosphonooxybutyrate; 3-Amino-2-oxopropyl phosphate

Modules complete in this genome
Pyridoxal phosphate biosynthesis, R5P + glyceraldehyde-3P + glutamine => pyridoxal-P (M00916)

Related pathways
Glycolysis / Gluconeogenesis; Pentose phosphate pathway; Glyoxylate and dicarboxylate metabolism; Butanoate metabolism; Thiamine metabolism
